Organism: Kribbella soli. Proteins placed by automatic annotation (unreviewed entries).

Member: D-alanine--D-alanine ligase (EC 6.3.2.4). Genes: ddl (E0H45_38120, A0A4R0GXM6), ddl (E0H45_35000, A0A4R0H3H5), vanA (E0H45_29120, A0A4R0HE90), ddl (E0H45_11045, A0A4R0HV51)
  2 D-alanine + ATP = D-alanyl-D-alanine + ADP + phosphate + H(+) [RHEA:11224]
Member: UDP-N-acetylmuramate dehydrogenase (EC 1.3.1.98). Genes: murB (E0H45_05895, A0A4R0HSJ4)
  UDP-N-acetyl-alpha-D-muramate + NADP(+) = UDP-N-acetyl-3-O-(1-carboxyvinyl)-alpha-D-glucosamine + NADPH + H(+) [RHEA:12248]
Member: glutamate racemase (EC 5.1.1.3). Genes: murI (E0H45_40355, A0A4R0H217)
  L-glutamate = D-glutamate [RHEA:12813]
Member: UDP-N-acetylmuramoyl-L-alanine--D-glutamate ligase (EC 6.3.2.9). Genes: murD (E0H45_25715, A0A4V2LYS2)
  UDP-N-acetyl-alpha-D-muramoyl-L-alanine + D-glutamate + ATP = UDP-N-acetyl-alpha-D-muramoyl-L-alanyl-D-glutamate + ADP + phosphate + H(+) [RHEA:16429]
Member: UDP-N-acetylglucosamine 1-carboxyvinyltransferase (EC 2.5.1.7). Genes: murA (E0H45_36880, A0A4R0GX37)
  phosphoenolpyruvate + UDP-N-acetyl-alpha-D-glucosamine = UDP-N-acetyl-3-O-(1-carboxyvinyl)-alpha-D-glucosamine + phosphate [RHEA:18681]
Member: UDP-N-acetylmuramate--L-alanine ligase (EC 6.3.2.8). Genes: murC (E0H45_25700, A0A4R0H691)
  UDP-N-acetyl-alpha-D-muramate + L-alanine + ATP = UDP-N-acetyl-alpha-D-muramoyl-L-alanine + ADP + phosphate + H(+) [RHEA:23372]
Member: UDP-N-acetylmuramoyl-L-alanyl-D-glutamate--2,6-diaminopimelate ligase (EC 6.3.2.13). Genes: murE (E0H45_25730, A0A4R0HCG1)
  UDP-N-acetyl-alpha-D-muramoyl-L-alanyl-D-glutamate + meso-2,6-diaminopimelate + ATP = UDP-N-acetyl-alpha-D-muramoyl-L-alanyl-gamma-D-glutamyl-meso-2,6-diaminopimelate + ADP + phosphate + H(+) [RHEA:23676]
Member: UDP-N-acetylmuramoyl-tripeptide--D-alanyl-D-alanine ligase (EC 6.3.2.10). Genes: murF (E0H45_25725, A0A4R0H6R3)
  D-alanyl-D-alanine + UDP-N-acetyl-alpha-D-muramoyl-L-alanyl-gamma-D-glutamyl-meso-2,6-diaminopimelate + ATP = UDP-N-acetyl-alpha-D-muramoyl-L-alanyl-gamma-D-glutamyl-meso-2,6-diaminopimeloyl-D-alanyl-D-alanine + ADP + phosphate + H(+) [RHEA:28374]
Member: phospho-N-acetylmuramoyl-pentapeptide-transferase (EC 2.7.8.13). Genes: mraY (E0H45_25720, A0A4R0H473)
  UDP-N-acetyl-alpha-D-muramoyl-L-alanyl-gamma-D-glutamyl-meso-2,6-diaminopimeloyl-D-alanyl-D-alanine + di-trans,octa-cis-undecaprenyl phosphate = di-trans,octa-cis-undecaprenyl diphospho-N-acetyl-alpha-D-muramoyl-L-alanyl-D-glutamyl-meso-2,6-diaminopimeloyl-D-alanyl-D-alanine + UMP [RHEA:28386]
Member: undecaprenyldiphospho-muramoylpentapeptide beta-N-acetylglucosaminyltransferase (EC 2.4.1.227). Genes: murG (E0H45_25705, A0A4R0H7P3)
  di-trans,octa-cis-undecaprenyl diphospho-N-acetyl-alpha-D-muramoyl-L-alanyl-D-glutamyl-meso-2,6-diaminopimeloyl-D-alanyl-D-alanine + UDP-N-acetyl-alpha-D-glucosamine = di-trans,octa-cis-undecaprenyl diphospho-[N-acetyl-alpha-D-glucosaminyl-(1->4)]-N-acetyl-alpha-D-muramoyl-L-alanyl-D-glutamyl-meso-2,6-diaminopimeloyl-D-alanyl-D-alanine + UDP + H(+) [RHEA:31227]
Other members. Genes: E0H45_33880 (A0A4R0H3A0), E0H45_33895 (A0A4R0H5L4), E0H45_26305 (A0A4R0H7Y8), E0H45_22545 (A0A4R0HIR5), E0H45_13065 (A0A4R0HW50), E0H45_17240 (A0A4V2LZD1)

Pathway: peptidoglycan biosynthesis (cell wall biogenesis) in Kribbella soli.
